Selenocysteinyl-tRNA(Sec) biosynthesis in Streptomyces laurentii

Class: Aminoacyl-tRNA biosynthesis. Proteins placed by automatic annotation (unreviewed entries).

Sub-pathway: L-seryl-tRNA(Sec) from L-serine and tRNA(Sec)
Step 1 of 1: serine--tRNA ligase (EC 6.1.1.11). Genes: serS (SLA_3760, A0A160P1V8)
  tRNA(Sec) + L-serine + ATP = L-seryl-tRNA(Sec) + AMP + diphosphate + H(+) [RHEA:42580]
  tRNA(Ser) + L-serine + ATP = L-seryl-tRNA(Ser) + AMP + diphosphate + H(+) [RHEA:12292]
